One subsystem of EMBL GEMs Mycobacterium intermedium DSM 44049, a genome-scale metabolic model of Mycobacterium intermedium DSM 44049: 4 reactions and 6 genes.
The model file names no subsystems; reactions are grouped by the subsystem or pathway that their identifiers have in BiGG, VMH, KEGG or MetaCyc, so a group may be only a fragment of its pathway.

reaction | equation | compartment | EC | gene rule | PMID
Isobutyryl-CoA mutase | Butanoyl-CoA ⇌ Isobutyryl-CoA | cytosol | 5.4.99.13 | WP_069418164.1 and WP_069418174.1 | -
Inositol 2-dehydrogenase | Myo-Inositol + Nicotinamide adenine dinucleotide → H+ + Nicotinamide adenine dinucleotide - reduced + 2-Inosose | cytosol | 1.1.1.18 | WP_069418306.1 | -
3-oxoacid CoA-transferase (Succinyl-CoA: acetoacetate) | Acetoacetate + Succinyl-CoA → Acetoacetyl-CoA + Succinate | cytosol | 2.8.3.5 | WP_069417341.1 and WP_069417342.1 | -
Pyruvate,phosphate dikinase. | ATP + Phosphate + Pyruvate → AMP + H+ + Phosphoenolpyruvate + Diphosphate | cytosol | 2.7.9.1 | WP_079220055.1 | -

Genes: WP_069418164.1, WP_069418174.1, WP_069418306.1, WP_069417341.1, WP_069417342.1, WP_079220055.1

Subsystem: Central Metabolism